Pathway: Lysine biosynthesis - Aequorivita iocasae
KEGG pathway aic00300
Organism: Aequorivita iocasae (Prokaryotes > Bacteria > Bacteroidota > Aequorivita)
Projected from a reference pathway through KEGG orthologs, so not all of it need apply to this organism.
Class: Metabolism > Amino acid metabolism

Lysine biosynthesis, succinyl-DAP pathway, aspartate => lysine (module M00016, partly present)
1. L-Aspartate => 4-Phospho-L-aspartate. ATP + L-Aspartate <=> ADP + 4-Phospho-L-aspartate (R00480, EC 2.7.2.4). Catalysed by aspartate kinase: JK629_04670.
2. 4-Phospho-L-aspartate => L-Aspartate 4-semialdehyde. L-Aspartate 4-semialdehyde + Orthophosphate + NADP+ <=> 4-Phospho-L-aspartate + NADPH + H+ (R02291, EC 1.2.1.11). Catalysed by aspartate-semialdehyde dehydrogenase: JK629_05570.
3. L-Aspartate 4-semialdehyde => (2S,4S)-4-Hydroxy-2,3,4,5-tetrahydrodipicolinate. L-Aspartate 4-semialdehyde + Pyruvate <=> (2S,4S)-4-Hydroxy-2,3,4,5-tetrahydrodipicolinate + H2O (R10147, EC 4.3.3.7). Catalysed by 4-hydroxy-tetrahydrodipicolinate synthase: JK629_15375.
4. (2S,4S)-4-Hydroxy-2,3,4,5-tetrahydrodipicolinate => 2,3,4,5-Tetrahydrodipicolinate. 2,3,4,5-Tetrahydrodipicolinate + NAD+ + H2O <=> (2S,4S)-4-Hydroxy-2,3,4,5-tetrahydrodipicolinate + NADH + H+ (R04198, EC 1.17.1.8). Catalysed by 4-hydroxy-tetrahydrodipicolinate reductase: dapB (JK629_10445). Alternatively: 2,3,4,5-Tetrahydrodipicolinate + NADP+ + H2O <=> (2S,4S)-4-Hydroxy-2,3,4,5-tetrahydrodipicolinate + NADPH + H+ (R04199, EC 1.17.1.8). Catalysed by 4-hydroxy-tetrahydrodipicolinate reductase: dapB.
5. 2,3,4,5-Tetrahydrodipicolinate => N-Succinyl-2-L-amino-6-oxoheptanedioate. Succinyl-CoA + 2,3,4,5-Tetrahydrodipicolinate + H2O <=> CoA + N-Succinyl-2-L-amino-6-oxoheptanedioate (R04365, EC 2.3.1.117). Catalysed by 2,3,4,5-tetrahydropyridine-2,6-dicarboxylate N-succinyltransferase: JK629_00295.
6. N-Succinyl-2-L-amino-6-oxoheptanedioate <=> N-Succinyl-LL-2,6-diaminoheptanedioate. N-Succinyl-LL-2,6-diaminoheptanedioate + 2-Oxoglutarate <=> N-Succinyl-2-L-amino-6-oxoheptanedioate + L-Glutamate (R04475, EC 2.6.1.17). Catalysed by acetylornithine/N-succinyldiaminopimelate aminotransferase: JK629_00245.
7. N-Succinyl-LL-2,6-diaminoheptanedioate => LL-2,6-Diaminoheptanedioate. Reaction R02734. No gene is listed for this step.
8. LL-2,6-Diaminoheptanedioate <=> meso-2,6-Diaminoheptanedioate (R02735, EC 5.1.1.7). Catalysed by diaminopimelate epimerase: JK629_10305.
9. meso-2,6-Diaminoheptanedioate => L-Lysine. meso-2,6-Diaminoheptanedioate <=> L-Lysine + CO2 (R00451, EC 4.1.1.20). Catalysed by diaminopimelate decarboxylase: lysA (JK629_09775).

Further reactions
  meso-2,6-Diaminoheptanedioate => UDP-N-acetylmuramoyl-L-alanyl-gamma-D-glutamyl-meso-2,6-diaminopimelate. ATP + UDP-N-acetylmuramoyl-L-alanyl-D-glutamate + meso-2,6-Diaminoheptanedioate <=> ADP + Orthophosphate + UDP-N-acetylmuramoyl-L-alanyl-gamma-D-glutamyl-meso-2,6-diaminopimelate (R02788, EC 6.3.2.13). Catalysed by UDP-N-acetylmuramoyl-L-alanyl-D-glutamate--2,6-diaminopimelate ligase: JK629_08470.
  UDP-N-acetylmuramoyl-L-alanyl-gamma-D-glutamyl-meso-2,6-diaminopimelate => UDP-N-acetylmuramoyl-L-alanyl-D-glutamyl-6-carboxy-L-lysyl-D-alanyl-D-alanine. ATP + UDP-N-acetylmuramoyl-L-alanyl-gamma-D-glutamyl-meso-2,6-diaminopimelate + D-Alanyl-D-alanine <=> ADP + Orthophosphate + UDP-N-acetylmuramoyl-L-alanyl-D-glutamyl-6-carboxy-L-lysyl-D-alanyl-D-alanine (R04617, EC 6.3.2.10). Catalysed by UDP-N-acetylmuramoyl-tripeptide--D-alanyl-D-alanine ligase: JK629_02660.
